A KEGG organism pathway
Organism: Maribacter hydrothermalis (Prokaryotes > Bacteria > Bacteroidota > Maribacter)
Derived from the reference map by orthology, which does not show that the pathway is active here.

## Reaction sequence 1
Step 1: Pyruvate => (S)-2-Acetolactate. (S)-2-Acetolactate + CO2 <=> 2 Pyruvate (R00226, EC 2.2.1.6). Catalysed by acetolactate synthase I/II/III large subunit: BTR34_15705, BTR34_16105; acetolactate synthase I/III small subunit: BTR34_15720, BTR34_16100.
Step 2: (S)-2-Acetolactate <=> 3-Hydroxy-3-methyl-2-oxobutanoic acid (R05071, EC 1.1.1.86). Catalysed by ketol-acid reductoisomerase: BTR34_15725, BTR34_16095.
Step 3: 3-Hydroxy-3-methyl-2-oxobutanoic acid <=> (R)-2,3-Dihydroxy-3-methylbutanoate. (R)-2,3-Dihydroxy-3-methylbutanoate + NADP+ <=> 3-Hydroxy-3-methyl-2-oxobutanoic acid + NADPH + H+ (R04440, EC 1.1.1.86). Catalysed by ketol-acid reductoisomerase: BTR34_15725, BTR34_16095.
Alternative to steps 2-3: (S)-2-Acetolactate => (R)-2,3-Dihydroxy-3-methylbutanoate. (R)-2,3-Dihydroxy-3-methylbutanoate + NADP+ <=> (S)-2-Acetolactate + NADPH + H+ (R04439, EC 1.1.1.86). Catalysed by ketol-acid reductoisomerase: BTR34_15725, BTR34_16095.
Step 4: (R)-2,3-Dihydroxy-3-methylbutanoate => 3-Methyl-2-oxobutanoic acid. (R)-2,3-Dihydroxy-3-methylbutanoate <=> 3-Methyl-2-oxobutanoic acid + H2O (R04441, EC 4.2.1.9). Catalysed by dihydroxy-acid dehydratase: BTR34_15700, BTR34_16110.
Step 5: 3-Methyl-2-oxobutanoic acid => L-Valine. L-Valine + 2-Oxoglutarate <=> 3-Methyl-2-oxobutanoic acid + L-Glutamate (R01214, EC 2.6.1.42). Catalysed by branched-chain amino acid aminotransferase: BTR34_16115, BTR34_13120, BTR34_16495.
Step 6: New starting compound: 2-Oxobutanoate => (S)-2-Aceto-2-hydroxybutanoate. Pyruvate + 2-Oxobutanoate <=> (S)-2-Aceto-2-hydroxybutanoate + CO2 (R08648, EC 2.2.1.6). Catalysed by acetolactate synthase I/II/III large subunit: BTR34_15705, BTR34_16105; acetolactate synthase I/III small subunit: BTR34_15720, BTR34_16100.
Step 7: (S)-2-Aceto-2-hydroxybutanoate <=> (R)-3-Hydroxy-3-methyl-2-oxopentanoate (R05069, EC 1.1.1.86). Catalysed by ketol-acid reductoisomerase: BTR34_15725, BTR34_16095.
Step 8: (R)-3-Hydroxy-3-methyl-2-oxopentanoate <=> (R)-2,3-Dihydroxy-3-methylpentanoate. (R)-2,3-Dihydroxy-3-methylpentanoate + NADP+ <=> (R)-3-Hydroxy-3-methyl-2-oxopentanoate + NADPH + H+ (R05068, EC 1.1.1.86). Catalysed by ketol-acid reductoisomerase: BTR34_15725, BTR34_16095.
Step 9: (R)-2,3-Dihydroxy-3-methylpentanoate => (S)-3-Methyl-2-oxopentanoic acid. (R)-2,3-Dihydroxy-3-methylpentanoate <=> (S)-3-Methyl-2-oxopentanoic acid + H2O (R05070, EC 4.2.1.9). Catalysed by dihydroxy-acid dehydratase: BTR34_15700, BTR34_16110.
Step 10: (S)-3-Methyl-2-oxopentanoic acid => L-Isoleucine. L-Isoleucine + 2-Oxoglutarate <=> (S)-3-Methyl-2-oxopentanoic acid + L-Glutamate (R02199, EC 2.6.1.42). Catalysed by branched-chain amino acid aminotransferase: BTR34_16115, BTR34_13120, BTR34_16495.

## Reaction sequence 2
Step 1: Pyruvate => (R)-2-Methylmalate. Acetyl-CoA + Pyruvate + H2O <=> (R)-2-Methylmalate + CoA (R07399, EC 2.3.3.21). Catalysed by (R)-citramalate synthase: BTR34_15765.
Step 2: (R)-2-Methylmalate => 2-Methylmaleate. (R)-2-Methylmalate <=> 2-Methylmaleate + H2O (R03896, EC 4.2.1.35). Catalysed by 3-isopropylmalate/(R)-2-methylmalate dehydratase large subunit: BTR34_15775; 3-isopropylmalate/(R)-2-methylmalate dehydratase small subunit: BTR34_15770.
Step 3: 2-Methylmaleate => D-erythro-3-Methylmalate. 2-Methylmaleate + H2O <=> D-erythro-3-Methylmalate (R03898, EC 4.2.1.35). Catalysed by 3-isopropylmalate/(R)-2-methylmalate dehydratase large subunit: BTR34_15775; 3-isopropylmalate/(R)-2-methylmalate dehydratase small subunit: BTR34_15770.
Step 4: D-erythro-3-Methylmalate => 2-Oxobutanoate. 2-Oxobutanoate + CO2 + NADH + H+ <=> D-erythro-3-Methylmalate + NAD+ (R00994, EC 1.1.1.85). Catalysed by 3-isopropylmalate dehydrogenase: BTR34_18150, BTR34_15760.

## Reaction sequence 3
Step 1: 3-Methyl-2-oxobutanoic acid + Acetyl-CoA => alpha-Isopropylmalate. alpha-Isopropylmalate + CoA <=> Acetyl-CoA + 3-Methyl-2-oxobutanoic acid + H2O (R01213, EC 2.3.3.13). Catalysed by 2-isopropylmalate synthase: BTR34_18145.
Step 2: alpha-Isopropylmalate <=> (2R,3S)-3-Isopropylmalate. alpha-Isopropylmalate <=> 2-Isopropylmaleate + H2O (R03968, EC 4.2.1.33). Catalysed by 3-isopropylmalate/(R)-2-methylmalate dehydratase large subunit: BTR34_15775; 3-isopropylmalate/(R)-2-methylmalate dehydratase small subunit: BTR34_15770. Then: (2R,3S)-3-Isopropylmalate <=> 2-Isopropylmaleate + H2O (R04001, EC 4.2.1.33). Catalysed by 3-isopropylmalate/(R)-2-methylmalate dehydratase large subunit: BTR34_15775; 3-isopropylmalate/(R)-2-methylmalate dehydratase small subunit: BTR34_15770.
Step 3: (2R,3S)-3-Isopropylmalate => 4-Methyl-2-oxopentanoate. (2R,3S)-3-Isopropylmalate + NAD+ <=> (2S)-2-Isopropyl-3-oxosuccinate + NADH + H+ (R04426, EC 1.1.1.85). Catalysed by 3-isopropylmalate dehydrogenase: BTR34_18150, BTR34_15760. Then: 4-Methyl-2-oxopentanoate + CO2 <=> (2S)-2-Isopropyl-3-oxosuccinate (R01652). Non-enzymatic.

## Further reactions
L-Threonine => 2-Oxobutanoate. L-Threonine <=> 2-Oxobutanoate + Ammonia (R00996, EC 4.3.1.19). Catalysed by threonine dehydratase: BTR34_15730, BTR34_16090.
L-Leucine <=> 4-Methyl-2-oxopentanoate. L-Leucine + 2-Oxoglutarate <=> 4-Methyl-2-oxopentanoate + L-Glutamate (R01090, EC 2.6.1.42). Catalysed by branched-chain amino acid aminotransferase: BTR34_16115, BTR34_13120, BTR34_16495.

Name of this pathway: Valine, leucine and isoleucine biosynthesis - Maribacter hydrothermalis
KEGG pathway mart00290
Class: Metabolism > Amino acid metabolism

## Modules complete in this genome
Valine/isoleucine biosynthesis, pyruvate => valine / 2-oxobutanoate => isoleucine (M00019)
Isoleucine biosynthesis, pyruvate => 2-oxobutanoate (M00535)
Isoleucine biosynthesis, threonine => 2-oxobutanoate => isoleucine (M00570)
Leucine biosynthesis, 2-oxoisovalerate => 2-oxoisocaproate (M00432)
